# beta-Lactam resistance - Limnohabitans sp. 63ED37-2
KEGG pathway lih01501
Organism: Limnohabitans sp. 63ED37-2 (Prokaryotes > Bacteria > Betaproteobacteria > Limnohabitans)
The steps and any description are KEGG's general ones. This genome's genes are matched to them by orthology.
Class: Human Diseases > Drug resistance: antimicrobial

Interactions and regulation (reference wiring, genes placed by orthology)
  Key: -> activation, -| inhibition, => induced expression, =| repressed expression, --- binding, -+- dissociation, ..> indirect effect, -/- lost interaction, ... state change.
  beta-Lactam antibiotics -| mrcA; spoVD; penA; the complex of mdtC_1 group (mdtC_1, mdtC_2, bepE, swrC) + ttgG group (ttgG, cnrB_1, mdtA_2, cnrB_2) + tolC_1/tolC_2
  beta-Lactam antibiotics -> L63ED372_02788 [ampG] (indirect effect)
  L63ED372_02788 [ampG] -> nagZ (indirect effect)

Genes
  L63ED372_02788: muropeptide transporter [K08218]
  nagZ (L63ED372_00829): Beta-hexosaminidase [K01207; EC 3.2.1.52]
  ttgG (L63ED372_00535): Toluene efflux pump periplasmic linker protein TtgG precursor [K03585]
  cnrB_1 (L63ED372_00877): Nickel and cobalt resistance protein CnrB [K03585]
  mdtA_2 (L63ED372_02020): Multidrug resistance protein MdtA precursor [K03585]
  cnrB_2 (L63ED372_03021): Nickel and cobalt resistance protein CnrB [K03585]
  mdtC_1 (L63ED372_00536): Multidrug resistance protein MdtC [K18138]
  mdtC_2 (L63ED372_00876): Multidrug resistance protein MdtC [K18138]
  bepE (L63ED372_02019): Efflux pump membrane transporter BepE [K18138]
  swrC (L63ED372_03022): Swarming motility protein SwrC [K18138]
  tolC_1 (L63ED372_00538): Outer membrane protein TolC precursor [K12340]
  tolC_2 (L63ED372_00873): Outer membrane protein TolC precursor [K12340]
  mrcA (L63ED372_00312): Penicillin-binding protein 1A [K05366; EC 2.4.99.28, 3.4.16.4]
  spoVD (L63ED372_02741): Stage V sporulation protein D [K05515; EC 3.4.16.4]
  penA (L63ED372_02324): Penicillin-binding protein 2 [K03587; EC 3.4.16.4]
